CDP-diacylglycerol biosynthesis in Spelaeicoccus albus

Class: Phospholipid metabolism. Proteins placed by automatic annotation (unreviewed entries).

Sub-pathway: CDP-diacylglycerol from sn-glycerol 3-phosphate
Step 3 of 3: phosphatidate cytidylyltransferase (EC 2.7.7.41). Genes: BJY26_002064 (A0A7Z0IHH5)
  a 1,2-diacyl-sn-glycero-3-phosphate + CTP + H(+) = a CDP-1,2-diacyl-sn-glycerol + diphosphate [RHEA:16229]
